A KEGG organism pathway
Organism: Dorea formicigenerans (Prokaryotes > Bacteria > Clostridia > Dorea)
Genes are placed on KEGG's reference pathway by orthology. The organism may not use every step.

Interactions and regulation (reference wiring, genes placed by orthology)
  ptsP activates NQ560_00840 [ptsH]/NQ560_05645 [ptsH]/NQ560_09870 [ptsH] by phosphorylation.
  NQ560_00840 [ptsH]/NQ560_05645 [ptsH]/NQ560_09870 [ptsH] activates the complex of NQ560_10995 [manZ] + NQ560_11000 [manY] + NQ560_10990 [manXa] by phosphorylation.
  The complex of NQ560_10995 [manZ] + NQ560_11000 [manY] + NQ560_10990 [manXa] is linked to D-Mannose 6-phosphate (relation type not given).
  NQ560_00840 [ptsH]/NQ560_05645 [ptsH]/NQ560_09870 [ptsH] activates NQ560_09875 [fruA] by phosphorylation.
  D-Mannose is linked to the complex of NQ560_10995 [manZ] + NQ560_11000 [manY] + NQ560_10990 [manXa] (relation type not given).
  pfkB is linked to beta-D-Fructose 1,6-bisphosphate (relation type not given).

Genes
  ptsP (NQ560_09865): phosphoenolpyruvate--protein phosphotransferase [K08483; EC 2.7.3.9]
  ptsP (NQ560_09890): phosphoenolpyruvate--protein phosphotransferase [K08483; EC 2.7.3.9]
  NQ560_00840: HPr family phosphocarrier protein [K02784]
  NQ560_05645: HPr family phosphocarrier protein [K02784]
  NQ560_09870: HPr family phosphocarrier protein [K02784]
  NQ560_10990: PTS N-acetylglucosamine transporter subunit IIBC [K02793; EC 2.7.1.191]
  NQ560_11000: PTS sugar transporter subunit IIC [K02795]
  NQ560_10995: PTS system mannose/fructose/sorbose family transporter subunit IID [K02796]
  NQ560_09875: fructose-specific PTS transporter subunit EIIC [K02770; EC 2.7.1.202]
  pfkB (NQ560_09880): 1-phosphofructokinase [K00882; EC 2.7.1.56]

The pathway described above: Phosphotransferase system (PTS) - Dorea formicigenerans
KEGG pathway dfm02060
Class: Environmental Information Processing > Membrane transport
